# Phosphonate and phosphinate metabolism - Penaeus vannamei (Pacific white shrimp)
KEGG pathway pvm00440
Organism: Penaeus vannamei (Pacific white shrimp) (Eukaryotes > Animals > other Arthropods > Crustaceans)
The steps and any description are KEGG's general ones. This genome's genes are matched to them by orthology.
Class: Metabolism > Metabolism of other amino acids

Reactions:
2-Aminoethylphosphonate => CMP-2-aminoethylphosphonate. CTP + 2-Aminoethylphosphonate <=> Diphosphate + CMP-2-aminoethylphosphonate (R04247, EC 2.7.7.14). Catalysed by ethanolamine-phosphate cytidylyltransferase: Pect (113823538).
CMP-2-aminoethylphosphonate => Diacylglyceryl-2-aminoethylphosphonate. CMP-2-aminoethylphosphonate + 1,2-Diacyl-sn-glycerol <=> CMP + Diacylglyceryl-2-aminoethylphosphonate (R04920, EC 2.7.8.1). Catalysed by ethanolaminephosphotransferase: 113811736, bbc (113814834).
N-Trimethyl-2-aminoethylphosphonate => CMP-N-trimethyl-2-aminoethylphosphonate. CTP + N-Trimethyl-2-aminoethylphosphonate <=> Diphosphate + CMP-N-trimethyl-2-aminoethylphosphonate (R02590, EC 2.7.7.15). Catalysed by choline-phosphate cytidylyltransferase: 113800913.
